A KEGG organism pathway
Organism: Actinomadura welshii (Prokaryotes > Bacteria > Actinomycetota > Actinomadura)
The steps and any description are KEGG's general ones. This genome's genes are matched to them by orthology.

## Reactions
Chorismate <=> Isochorismate (R01717, EC 5.4.4.2). Catalysed by menaquinone-specific isochorismate synthase: ACN3XK_29380, ACN3XK_30330.
2,3-Dihydroxybenzoate => Enterochelin. 6 ATP + 3 2,3-Dihydroxybenzoate + 3 L-Serine <=> Enterochelin + 6 AMP + 6 Diphosphate (R07644, EC 6.3.2.14). Catalysed by enterobactin synthetase component D / holo-[acyl-carrier protein] synthase: ACN3XK_68790; 2,3-dihydroxybenzoate---[aryl-carrier protein] ligase: ACN3XK_66245.

This pathway is Biosynthesis of siderophore group nonribosomal peptides - Actinomadura welshii.
KEGG pathway aws01053
Class: Metabolism > Metabolism of terpenoids and polyketides
